Glycerophospholipid metabolism in Murinocardiopsis flavida

Class: Membrane lipid metabolism. Proteins placed by automatic annotation (unreviewed entries).

Member: glycerol-3-phosphate dehydrogenase [NAD(P)(+)] (EC 1.1.1.94); glycerol-3-phosphate dehydrogenase (NAD(+)) (EC 1.1.1.8). Genes: gpsA (CLV63_11424, A0A2P8DED5)
  sn-glycerol 3-phosphate + NAD(+) = dihydroxyacetone phosphate + NADH + H(+) [RHEA:11092]
  sn-glycerol 3-phosphate + NADP(+) = dihydroxyacetone phosphate + NADPH + H(+) [RHEA:11096]
